OMERI03G11570 targets (part 2 of 4)
Oryza meridionalis, PlantRegMap

Method: promoter scan with the factor's binding motif, no further support

Genes with the motif in their promoter, continued:
OMERI09G04140 OMERI12G13450 OMERI01G06480 OMERI08G10750 OMERI02G26000 OMERI08G14550 OMERI09G08000 OMERI09G00620 OMERI03G28300 OMERI02G31970 OMERI04G08390 OMERI11G17110 OMERI09G13250 OMERI07G11850 OMERI01G09600 OMERI03G16100 OMERI06G21650 OMERI11G06250 OMERI03G21840 OMERI06G07620 OMERI03G07240 OMERI07G06700 OMERI07G02600 OMERI04G24150 OMERI09G06250
OMERI11G06380 OMERI12G01850 OMERI04G04510 OMERI08G04940 OMERI04G06340 OMERI07G03920 OMERI07G13160 OMERI03G31210 OMERI12G10580 OMERI07G08920 OMERI06G27480 OMERI07G12380 OMERI08G18190 OMERI03G29380 OMERI02G28480 OMERI03G19430 OMERI12G08250 OMERI04G01820 OMERI12G08860 TRNA_486 OMERI10G13830 OMERI06G20930 OMERI04G19120 OMERI08G04470 TRNA_468
OMERI01G24970 OMERI10G05340 OMERI09G08530 OMERI08G16280 OMERI11G02070 OMERI01G23010 OMERI01G12910 OMERI02G25620 OMERI12G08720 OMERI09G07680 OMERI05G07860 OMERI03G00990 OMERI02G16810 OMERI07G10870 OMERI04G18360 OMERI05G18040 OMERI09G01960 OMERI04G16660 OMERI02G24120 OMERI03G09150 OMERI08G01100 OMERI02G19460 OMERI06G12870 OMERI04G09770 OMERI12G02630
OMERI04G11280 OMERI02G09800 OMERI03G00430 OMERI01G38240 OMERI06G05590 OMERI07G13310 OMERI01G23670 OMERI10G13000 OMERI03G18180 OMERI05G05380 OMERI03G16120 OMERI09G01440 OMERI03G35350 OMERI04G20010 OMERI12G11110 PSD2 OMERI07G12050 OMERI03G26470 OMERI01G21780 OMERI10G15300 OMERI03G32710 OMERI09G04970 OMERI02G06530 OMERI10G07950 OMERI08G04630
OMERI09G01870 OMERI07G03820 OMERI03G00930 OMERI08G03070 OMERI05G00580 OMERI02G26280 OMERI03G31710 OMERI12G15040 OMERI11G15960 OMERI07G00560 OMERI03G31890 OMERI03G11660 OMERI03G27980 OMERI10G02410 OMERI11G13980 OMERI01G28150 OMERI06G02690 TRNA_176 OMERI03G37040 OMERI06G10650 OMERI09G02130 OMERI04G23450 OMERI02G35370 OMERI09G07400 OMERI07G22300
OMERI03G28820 OMERI08G06120 OMERI06G14770 OMERI08G03220 OMERI07G19480 OMERI08G04810 OMERI04G05280 OMERI07G21470 OMERI08G14570 OMERI04G10380 OMERI04G18440 OMERI10G12490 OMERI03G04390 OMERI05G16750 OMERI03G31680 NCRNA_520 OMERI02G21210 OMERI01G14570 OMERI09G04870 OMERI02G22760 OMERI02G32650 OMERI03G26100 OMERI06G07190 OMERI01G13000 EIF6
OMERI12G07790 OMERI08G11920 OMERI05G21760 OMERI11G03030 OMERI04G03600 OMERI11G00150 OMERI03G29900 OMERI02G04370 OMERI01G00100 OMERI03G11230 OMERI03G37770 OMERI10G10510 OMERI02G31530 NCRNA_1341 OMERI02G04760 NCRNA_209 NCRNA_178 OMERI07G13100 OMERI04G06550 OMERI06G09050 OMERI05G08270 OMERI03G35170 OMERI03G32530 OMERI08G16330 OMERI04G23330
OMERI02G01330 OMERI10G01980 OMERI06G07820 OMERI07G02830 OMERI04G25660 OMERI04G15140 OMERI01G04850 OMERI02G22590 OMERI09G07520 OMERI04G01750 OMERI09G03080 OMERI01G38030 TRNA_189 OMERI10G14050 OMERI06G27350 OMERI03G19070 OMERI07G04790 NCRNA_6947 OMERI02G01840 OMERI02G12550 OMERI02G26530 OMERI04G21650 OMERI01G12840 OMERI04G24720 OMERI06G14420
OMERI03G10050 OMERI06G02180 OMERI03G25970 OMERI01G05360 OMERI03G30670 OMERI09G05910 OMERI09G03630 OMERI07G01370 OMERI03G07080 OMERI03G04800 OMERI04G11640 OMERI02G23740 OMERI02G29010 OMERI06G07680 OMERI03G15060 OMERI07G06720 OMERI10G14790 OMERI03G35310 OMERI03G27850 NCRNA_190 OMERI07G23600 OMERI07G00090 OMERI11G18370 OMERI09G12200 OMERI01G39580
OMERI01G36140 OMERI11G16780 OMERI01G01790 OMERI06G21020 OMERI11G05740 OMERI06G13820 OMERI05G15930 OMERI02G00640 OMERI01G06060 TRNA_266 MED11 OMERI04G10330 OMERI05G19120 OMERI09G12220 OMERI03G07020 OMERI01G30480 NCRNA_367 OMERI01G00350 OMERI02G17740 OMERI01G25590 OMERI02G23100 OMERI03G29750 OMERI05G18380 OMERI07G12400 OMERI12G13310
OMERI02G33840 OMERI01G12040 OMERI08G17530 OMERI11G05380 OMERI05G21700 OMERI07G08880 TRNA_437 OMERI02G08700 OMERI08G08310 OMERI05G17860 OMERI09G10150 OMERI05G02630 OMERI01G09190 OMERI05G16380 OMERI01G42110 OMERI01G13280 OMERI07G16560 OMERI10G02440 OMERI03G03310 OMERI04G02470 OMERI03G33480 OMERI05G22730 OMERI03G11160 OMERI12G08590 OMERI04G12620
TRNA_11 OMERI04G19040 OMERI05G07580 OMERI01G12290 OMERI01G30190 NCRNA_966 OMERI10G06320 OMERI01G07140 OMERI11G05560 OMERI01G05260 OMERI01G17170 OMERI11G17540 OMERI06G21310 OMERI08G13900 NCRNA_1246 OMERI02G15500 OMERI03G02160 OMERI04G20650 OMERI10G02350 OMERI03G07300 OMERI01G00710 OMERI02G20570 OMERI01G37700 OMERI05G01720 OMERI01G37950
OMERI06G17750 OMERI11G18100 OMERI10G04840 OMERI10G05510 OMERI02G36370 OMERI09G12650 OMERI03G25660 OMERI02G34950 OMERI03G24020 OMERI02G19880 OMERI03G33820 OMERI07G02470 OMERI01G41460 TRNA_94 OMERI01G10400 OMERI11G05000 OMERI12G09370 OMERI01G29010 OMERI01G23400 OMERI05G22150 OMERI01G14360 OMERI07G07170 TRNA_180 OMERI06G00510 OMERI06G23110
OMERI05G01660 OMERI11G05510 OMERI10G14020 OMERI03G16030 OMERI01G01050 OMERI03G21340 OMERI01G37430 OMERI01G25310 OMERI07G17600 OMERI01G11310 NCRNA_42 OMERI06G12690 OMERI04G11050 OMERI05G01980 OMERI01G31000 OMERI08G08900 OMERI12G09290 OMERI10G04410 OMERI09G02990 OMERI06G14150 OMERI03G06400 OMERI06G05070 OMERI03G35180 OMERI10G10490 OMERI01G20820
OMERI07G18090 OMERI08G02160 OMERI01G35990 OMERI04G10860 OMERI02G18480 OMERI08G05250 NCRNA_155 OMERI01G35600 OMERI04G26120 OMERI08G18900 TRNA_256 OMERI01G34680 OMERI08G17200 OMERI03G04420 OMERI03G31510 OMERI10G12300 OMERI05G06630 OMERI01G10840 OMERI03G27080 OMERI11G08510 OMERI03G07370 OMERI11G12970 OMERI03G13050 OMERI01G06270 OMERI12G02370
OMERI06G08370 OMERI03G27730 OMERI08G01520 OMERI01G05330 OMERI06G22230 OMERI03G06900 OMERI02G35990 OMERI05G00660 OMERI05G21740 OMERI07G12480 OMERI02G15160 OMERI06G06040 OMERI11G04270 OMERI05G13190 OMERI02G10540 OMERI02G34960 OMERI07G15560 OMERI09G13540 OMERI07G19300 OMERI02G08360 OMERI04G11030 OMERI07G11540 OMERI11G14720 OMERI05G01530 NCRNA_694
OMERI07G05690 OMERI03G35640 OMERI08G12910 OMERI10G11530 OMERI03G34050 OMERI03G05040 NCRNA_1366 OMERI03G34870 OMERI02G27200 OMERI10G10050 OMERI12G14940 OMERI01G24820 NCRNA_7073 OMERI05G00080 OMERI07G00830 OMERI12G09380 OMERI05G06260 OMERI03G34320 OMERI11G07750 OMERI11G06670 OMERI06G07750 OMERI11G12600 OMERI01G17230 OMERI06G27890 OMERI05G03800
OMERI08G02120 OMERI07G18710 OMERI03G12960 OMERI06G24150 OMERI06G23140 OMERI12G07530 OMERI08G04110 OMERI06G09960 OMERI11G02900 OMERI01G37010 OMERI07G15010 OMERI03G06200 OMERI06G15930 OMERI06G00740 OMERI03G00160 OMERI01G13360 OMERI06G21850 OMERI04G15070 OMERI09G02680 OMERI02G10850 NCRNA_558 OMERI03G09690 OMERI12G14210 NCRNA_6764 OMERI06G25500
OMERI07G01520 OMERI02G29110 OMERI04G01700 OMERI02G16160 OMERI03G12830 OMERI04G06810 OMERI04G19650 OMERI12G15070 OMERI09G04550 OMERI05G02470 OMERI06G19640 TRNA_361 OMERI09G07230 OMERI10G08480 OMERI05G15850 OMERI01G41290 OMERI11G00910 OMERI11G07250 OMERI12G09890 OMERI01G15860 OMERI09G01800 OMERI01G04890 OMERI07G18660 OMERI04G12480 OMERI05G12700
NCRNA_539 OMERI04G03080 OMERI03G16270 OMERI04G03350 OMERI08G06620 OMERI07G03020 OMERI09G00150 OMERI04G17170 OMERI03G02570 OMERI09G02960 NCRNA_100 OMERI01G34930 OMERI02G10020 OMERI01G13880 OMERI03G24950 OMERI08G10810 OMERI02G26010 OMERI12G09820 OMERI01G41840 LIP1 OMERI03G37850 OMERI08G15240 OMERI11G09090 OMERI05G18740 OMERI09G08870
OMERI05G15830 OMERI01G04550 OMERI07G08360 OMERI09G09640 OMERI12G01460 OMERI12G09050 OMERI01G26540 OMERI03G07260 OMERI01G31690 OMERI02G10630 OMERI04G09180 OMERI03G03570 OMERI04G07970 OMERI12G06540 OMERI03G18850 OMERI01G30080 OMERI03G22680 OMERI02G25090 NCRNA_7038 OMERI10G00290 OMERI02G02680 OMERI08G15290 OMERI01G03470 OMERI04G04810 OMERI08G12250
OMERI05G03300 NCRNA_258 OMERI02G27780 OMERI01G14690 OMERI09G15030 OMERI02G23430 OMERI07G10330 NCRNA_994 OMERI03G38070 OMERI01G13100 OMERI01G11860 OMERI02G27920 OMERI10G13260 OMERI04G13330 OMERI03G17850 OMERI03G02460 OMERI03G10830 OMERI04G13440 OMERI04G19140 OMERI07G14260 OMERI02G33310 OMERI02G11910 OMERI02G12030 OMERI05G15870 OMERI03G32860
OMERI11G10680 OMERI03G33410 NCRNA_458 OMERI06G04810 OMERI03G06980 OMERI03G20330 OMERI12G08500 OMERI01G10950 OMERI04G25190 OMERI08G14770 OMERI08G04580 OMERI01G15740 OMERI01G04740 OMERI02G33180 OMERI05G05980 OMERI02G34250 OMERI07G07750 OMERI01G02970 OMERI04G16560 OMERI06G24530 OMERI03G00230 OMERI09G13720 OMERI04G12350 OMERI04G20950 OMERI09G13510
OMERI03G26000 OMERI05G00560 OMERI08G18800 OMERI05G20750 TRNA_412 OMERI06G01020 OMERI04G24560 OMERI02G05620 OMERI02G11550 OMERI02G32100 OMERI08G07020 OMERI05G13260 OMERI07G10770 NCRNA_7147 OMERI01G20410 OMERI01G21050 OMERI03G02290 OMERI10G13590 OMERI01G36470 OMERI09G11580 TRNA_127 OMERI02G28910 OMERI01G29740 OMERI03G10250 OMERI06G25720
OMERI12G11750 OMERI04G13720 OMERI04G08960 OMERI01G17760 OMERI01G01200 OMERI04G24390 OMERI10G11810 OMERI06G11790 OMERI07G19710 OMERI08G17430 OMERI04G10410 OMERI01G25110 OMERI02G20780 OMERI04G09930 OMERI02G22570 OMERI02G00630 OMERI03G26380 OMERI07G01600 TRNA_445 OMERI05G13090 OMERI06G19360 OMERI07G06020 OMERI08G08100 OMERI04G02530 OMERI03G16220
OMERI01G03510 OMERI01G10600 OMERI08G01290 OMERI06G20170 NCRNA_993 OMERI01G05290 OMERI04G24270 OMERI07G20190 OMERI06G25600 OMERI06G12330 OMERI01G11050 OMERI03G01050 OMERI10G03490 NCRNA_1375 OMERI08G15180 OMERI07G18210 NCRNA_517 OMERI01G41090 OMERI12G14770 OMERI08G03010 OMERI04G12000 OMERI08G03230 OMERI07G21650 OMERI12G04600 OMERI07G21900
OMERI07G06050 OMERI01G31090 OMERI04G10490 OMERI08G15920 OMERI03G05590 NCRNA_575 NCRNA_92 OMERI10G03900 OMERI06G02060 TRNA_44 OMERI09G06590 OMERI05G00530 OMERI02G09190 OMERI12G12810 OMERI01G37360 OMERI08G05130 OMERI05G20600 OMERI01G03860 OMERI04G22280 OMERI05G19510 OMERI11G00310 OMERI03G14940 OMERI02G16920 OMERI02G32560 OMERI04G04890
OMERI12G00370 OMERI05G03410 OMERI03G29660 OMERI04G03490 OMERI03G00060 OMERI09G11340 OMERI01G16330 OMERI03G36430 OMERI01G34150 OMERI12G14980 OMERI02G19040 OMERI05G03660 OMERI12G03640 OMERI11G02860 OMERI09G10900 OMERI05G03180 OMERI09G12500 OMERI12G09730 OMERI08G01580 OMERI06G13780 OMERI07G22200 OMERI01G34500 OMERI07G05840 OMERI04G20560 OMERI02G14940
OMERI02G24260 OMERI12G14990 OMERI12G04160 OMERI10G07720 OMERI03G36320 OMERI07G22340 OMERI01G35720 OMERI06G18850 OMERI07G06400 NCRNA_665 OMERI02G06950 OMERI12G02440 OMERI03G08170 OMERI08G09150 OMERI03G16110 OMERI02G00090 OMERI12G10240 OMERI04G23800 TRNA_509 OMERI01G16970 OMERI09G07620 OMERI09G14980 OMERI05G04140 OMERI05G20440 OMERI05G22190
OMERI06G20660 OMERI03G32960 OMERI01G13320 OMERI11G03700 OMERI02G11920 OMERI05G02950 OMERI08G05360 OMERI09G12840 OMERI02G24390 NCRNA_6979 OMERI03G02670 OMERI03G20720 OMERI03G13220 OMERI02G32540 OMERI12G14820 OMERI08G05010 OMERI03G21060 OMERI08G11050 OMERI06G21450 OMERI02G18920 OMERI01G42260 OMERI03G09780 TRNA_504 OMERI07G22740 OMERI01G16680
NCRNA_1241 OMERI06G13510 OMERI01G05900 OMERI02G21390 OMERI04G24610 OMERI06G27630 OMERI04G07650 OMERI10G04280 OMERI09G11640 OMERI03G08970 OMERI01G31950 NCRNA_793 OMERI01G06560 OMERI01G31110 OMERI02G21270 OMERI06G13580 OMERI02G14480 NCRNA_450 OMERI05G07610 OMERI01G21000 OMERI03G14050 OMERI03G04110 OMERI10G01470 OMERI04G18490 OMERI04G06590
OMERI07G18050 OMERI04G17080 OMERI04G07050 OMERI03G04850 OMERI01G24940 OMERI05G14600 OMERI01G08110 OMERI02G14780 OMERI03G28810 OMERI08G13030 OMERI03G17910 OMERI07G20730 OMERI01G04780 OMERI03G18510 OMERI09G07790 OMERI01G26360 OMERI05G01310 OMERI02G16280 OMERI10G00150 OMERI01G22110 OMERI06G19620 OMERI06G26380 OMERI08G06810 OMERI08G12750 OMERI03G24170
NCRNA_526 OMERI02G23610 OMERI06G08880 NCRNA_662 OMERI10G13800 OMERI10G03770 OMERI06G04970 OMERI01G34970 OMERI12G09540 OMERI03G15820 OMERI07G00260 OMERI11G04310 OMERI03G32450 OMERI10G14690 OMERI07G23000 OMERI02G05040 OMERI02G17450 NCRNA_1415 OMERI11G08040 OMERI05G01640 OMERI08G05420 OMERI02G08630 OMERI05G07340 OMERI06G22980 OMERI09G06260
OMERI10G01570 OMERI05G11690 OMERI01G20740 OMERI03G28010 OMERI10G01820 OMERI02G10390 OMERI11G07270 NCRNA_1642 OMERI02G01120 OMERI04G13450 OMERI01G40560 OMERI11G06800 TRNA_270 OMERI10G07240 OMERI08G00320 OMERI04G11970 OMERI02G20180 OMERI08G01760 OMERI12G08000 OMERI01G06900 OMERI04G04490 OMERI05G11500 OMERI01G15460 OMERI08G07540 OMERI01G31920
OMERI03G31070 OMERI02G02260 OMERI05G03400 OMERI08G11550 OMERI03G31410 OMERI01G40120 OMERI01G02010 OMERI07G17100 OMERI07G16790 OMERI03G27030 OMERI06G07860 OMERI11G02610 OMERI11G00940 OMERI11G03250 OMERI11G14360 OMERI03G22830 NCRNA_853 OMERI02G10270 OMERI02G15550 OMERI04G00580 OMERI09G07610 TRNA_403 OMERI11G10310 NCRNA_642 OMERI03G09600
OMERI11G11100 OMERI07G06140 OMERI07G23170 OMERI10G12700 OMERI01G41940 OMERI02G26910 OMERI06G24060 OMERI08G12570 OMERI05G16440 OMERI06G11960 OMERI10G04900 OMERI01G41560 OMERI10G09830 OMERI05G05840 OMERI09G15130 OMERI04G24350 OMERI05G23830 OMERI05G16070 OMERI02G32230 OMERI03G17360 OMERI06G09240 OMERI01G29630 OMERI04G08840 OMERI01G28090 OMERI06G00020
OMERI07G15600 OMERI06G28150 OMERI01G08480 OMERI04G08190 OMERI07G21220 OMERI05G22140 OMERI03G05290 OMERI03G31560 OMERI11G14230 OMERI06G14460 OMERI01G31530 OMERI01G11020 OMERI12G05340 OMERI04G20520 OMERI04G25200 OMERI01G09260 OMERI08G08720 OMERI07G10850 OMERI03G32370 OMERI02G06280 OMERI04G00550 OMERI03G18610 OMERI06G26900 OMERI01G03410 OMERI05G12080
OMERI02G28310 OMERI07G21380 OMERI07G11580 OMERI02G15490 OMERI03G10140 OMERI09G06890 OMERI05G13610 OMERI01G38140 OMERI03G21250 OMERI08G02500 OMERI01G00770 OMERI03G13000 OMERI07G13360 OMERI06G09560 OMERI03G08500 OMERI03G17810 OMERI04G14040 OMERI05G09590 OMERI01G17220 OMERI01G13850 OMERI02G14810 OMERI08G09640 OMERI07G05990 OMERI01G11470 OMERI06G19480
OMERI02G02900 OMERI10G11010 OMERI06G10800 OMERI08G09600 OMERI03G22820 NCRNA_857 OMERI05G02570 OMERI09G04280 OMERI02G04810 OMERI03G27240 OMERI01G13490 OMERI02G16780 OMERI01G03480 OMERI12G05840 OMERI07G12040 OMERI12G11570 OMERI01G01000 OMERI08G07030 TRNA_481 OMERI09G01880 NCRNA_115 OMERI03G11810 OMERI01G31160 OMERI08G14240 OMERI01G38780
OMERI06G11720 NCRNA_544 OMERI11G08720 OMERI02G05430 OMERI03G35830 OMERI02G08920 OMERI11G11010 OMERI10G02630 OMERI06G21060 NCRNA_782 OMERI05G07830 OMERI02G04950 TRNA_6 OMERI03G35000 NCRNA_6724 OMERI08G02730 OMERI04G09430 OMERI06G19490 OMERI11G07140 OMERI04G20820 OMERI12G00920 OMERI08G09900 OMERI03G27750 OMERI07G01870 OMERI01G06460
OMERI01G24360 OMERI06G10380 OMERI03G26300 OMERI10G03270 NCRNA_281 OMERI06G23750 OMERI07G04420 OMERI10G08800 OMERI10G04010 OMERI04G05300 OMERI08G16400 OMERI03G17050 OMERI03G08690 OMERI06G18600 OMERI02G07940 OMERI02G30020 OMERI08G18000 TRNA_372 OMERI03G22370 OMERI10G05650 OMERI08G12860 OMERI05G05280 OMERI06G16090 OMERI12G03370 OMERI04G00650
OMERI05G12850 OMERI01G30320 OMERI05G09340 OMERI08G07590 TRNA_19 OMERI01G00220 NCRNA_1063 OMERI02G19800 OMERI02G17680 OMERI07G04760 OMERI08G17380 OMERI07G17620 OMERI08G15850 OMERI02G11990 OMERI03G29430 OMERI10G10630 OMERI02G35160 OMERI03G34650 OMERI08G11080 OMERI06G22780 OMERI03G12220 OMERI05G04180 OMERI09G10350 OMERI04G04960 OMERI10G07730
OMERI07G18350 OMERI03G32000 OMERI08G02230 OMERI08G12200 OMERI04G15340 OMERI08G16630 OMERI07G03930 OMERI01G37300 OMERI02G04240 OMERI02G03330 OMERI03G30070 OMERI04G15400 OMERI01G14470 OMERI02G15360 OMERI02G14310 OMERI07G12130 OMERI07G11680 OMERI07G06850 OMERI09G09410 TRNA_131 OMERI07G23430 OMERI10G06490 NCRNA_117 OMERI01G15030 OMERI04G25860
OMERI03G35650 OMERI09G14960 OMERI07G14310 OMERI01G20690 OMERI08G02530 OMERI02G07540 OMERI01G42390 OMERI10G01110 OMERI10G13740 OMERI03G36220 OMERI09G08800 OMERI03G26690 OMERI03G37540 OMERI06G00010 OMERI02G11710 OMERI06G10450 OMERI03G04240 OMERI02G36080 OMERI02G33980 OMERI02G30850 OMERI03G30510 OMERI03G15810 OMERI01G40360 OMERI05G23400 OMERI04G03340
OMERI02G16210 OMERI06G22540 OMERI04G16950 OMERI05G10830 OMERI06G23520 OMERI07G14440 OMERI08G14890 OMERI08G12470 OMERI02G30310 OMERI10G01480 OMERI05G15440 OMERI12G00800 OMERI08G14360 NCRNA_6834 OMERI05G04960 OMERI04G26130 OMERI03G30420 OMERI09G04370 OMERI05G07480 OMERI01G41190 OMERI02G24310 OMERI01G35660 OMERI03G13630 OMERI10G05160 OMERI03G37350
OMERI01G19170 OMERI04G21780 OMERI11G15560 OMERI02G09250 OMERI11G04930 OMERI05G16230 OMERI06G15540 OMERI02G22010 OMERI07G02760 OMERI02G19770 OMERI03G34370 OMERI05G15310 OMERI04G23980 OMERI12G09640 OMERI02G07150 OMERI03G09790 OMERI06G00880 OMERI06G00910 OMERI03G11190 OMERI03G14070 OMERI03G32040 OMERI03G07700 OMERI06G13930 OMERI03G22080 OMERI07G06540
OMERI07G09010 OMERI11G10070 OMERI02G33720 OMERI07G23380 OMERI06G08450 OMERI01G24350 OMERI10G01960 OMERI09G03470 OMERI09G09670 OMERI03G19160 TRNA_355 OMERI10G11080 TRNA_34 OMERI12G12910 OMERI03G24930 OMERI07G06390 OMERI03G07830 OMERI01G06820 OMERI02G09210 OMERI01G40920 OMERI06G02460 OMERI02G27770 NCRNA_577 OMERI12G03020 TRNA_224
NCRNA_519 OMERI07G04360 OMERI04G07840 OMERI04G00720 OMERI03G02730 OMERI03G33810 OMERI04G20640 OMERI06G19610 OMERI01G16060 OMERI12G09830 OMERI03G08580 OMERI10G02940 OMERI09G12980 OMERI11G15520 OMERI07G12930 OMERI06G15270 OMERI01G20350 OMERI10G00370 OMERI07G11060 OMERI05G16270 OMERI02G32980 OMERI02G03290 OMERI06G01370 OMERI06G09670 OMERI02G24330
OMERI10G03810 OMERI01G37240 TRNA_260 OMERI04G07690 OMERI03G03170 OMERI05G14540 OMERI01G08790 OMERI07G03370 OMERI06G02090 OMERI07G13990 OMERI02G08940 OMERI07G04690 OMERI04G02810 NCRNA_177 OMERI09G02080 OMERI01G13430 OMERI03G34940 OMERI11G15470 OMERI06G10290 OMERI09G12060 OMERI01G20900 OMERI06G00250 OMERI10G11910 NCRNA_484 OMERI03G07750
OMERI12G04340 OMERI04G21800 NCRNA_1739 OMERI06G02710 OMERI07G17340 OMERI07G14710 OMERI02G08980 OMERI05G13670 OMERI01G41330 OMERI01G11840 OMERI12G13440 OMERI07G12410 OMERI02G17290 OMERI09G00630 OMERI05G14690 OMERI01G42350 OMERI07G02440 OMERI03G20940 OMERI12G09620 OMERI05G18160 OMERI01G18120 OMERI03G12130 OMERI12G12590 OMERI12G05250 OMERI08G17940
OMERI01G39900 OMERI11G07350 OMERI04G08890 OMERI12G02620 OMERI09G06690 OMERI02G26860 OMERI02G02880 OMERI07G23330 OMERI01G28880 OMERI01G11730 OMERI02G16800 OMERI03G36680 OMERI10G05970 OMERI11G14030 OMERI02G35300 OMERI08G17350 OMERI01G10790 OMERI08G14090 OMERI04G00880 OMERI09G01480 NCRNA_392 OMERI03G02900 OMERI01G03680 OMERI03G16470 OMERI06G24630
OMERI01G00050 OMERI04G17630 OMERI03G21610 OMERI03G13870 OMERI06G22390 OMERI09G04050 OMERI01G26580 OMERI03G24060 OMERI05G12410 OMERI09G12670 OMERI05G01970 OMERI12G10740 NCRNA_15 OMERI09G08500 OMERI01G05440 OMERI03G32640 OMERI05G03390 OMERI08G13000 OMERI04G22350 OMERI03G20200 OMERI03G11570 OMERI09G09310 OMERI03G32720 OMERI02G06990 OMERI05G22340
OMERI11G13380 OMERI08G04360 OMERI01G29140 OMERI01G12320 OMERI02G12290 NCRNA_74 OMERI09G00840 OMERI06G19450 OMERI10G02270 OMERI06G06470 OMERI02G18040 TRNA_386 OMERI09G12630 OMERI03G08670 OMERI04G02080 OMERI03G24530 OMERI03G21490 OMERI06G02640 OMERI01G40130 OMERI12G05660 TRNA_91 OMERI01G08080 OMERI03G00210 OMERI03G29590 OMERI09G04540
OMERI03G21800 OMERI09G07490 OMERI10G00440 OMERI03G09300 OMERI08G13670 OMERI01G38160 OMERI02G12020 OMERI02G12160 OMERI03G14600 OMERI08G07580 OMERI07G07460 OMERI01G09420 OMERI03G21820 OMERI03G37380 OMERI11G00100 OMERI02G01750 OMERI12G03520 OMERI01G21310 OMERI05G18550 OMERI02G24890 OMERI08G06470 OMERI02G23570 OMERI06G08640 OMERI01G22220 OMERI04G09400
OMERI08G00080 OMERI10G06730 NCRNA_7172 OMERI05G09130 NCRNA_587 OMERI05G08640 OMERI06G19260 OMERI04G25560 OMERI05G09460 NCRNA_236 OMERI04G11810 OMERI08G06920 OMERI03G23140 OMERI04G21280 OMERI06G07590 OMERI07G04700 OMERI03G08570 OMERI05G10890 OMERI01G28980 OMERI12G14300 OMERI05G04570 OMERI03G33630 OMERI03G15550 OMERI02G22430 OMERI12G13800
OMERI05G00130 OMERI05G06470 OMERI09G13890 OMERI02G04850 OMERI03G00890 NCRNA_1170 OMERI01G29950 OMERI03G24260 OMERI05G19930 OMERI06G12780 OMERI04G05350 OMERI10G04470 OMERI07G14100 OMERI03G31860 OMERI12G13180 OMERI11G02600 OMERI07G21140 OMERI07G17670 OMERI06G01470 OMERI10G07150 OMERI06G23060 OMERI03G32340 OMERI05G05170 OMERI02G16790 OMERI06G10730
OMERI06G26400 TRNA_116 OMERI06G17230 OMERI01G27960 OMERI01G07890 OMERI03G17730 OMERI01G11870 OMERI02G21500 OMERI06G03620 OMERI08G17630 OMERI10G01530 NCRNA_7226 OMERI10G09940 OMERI06G03340 OMERI05G07920 OMERI02G17000 OMERI04G02950 OMERI01G37040 OMERI04G01330 OMERI01G28790 OMERI02G22620 OMERI04G04160 OMERI02G09900 OMERI07G13370 OMERI04G12120
OMERI08G10600 OMERI02G34550 OMERI07G19090 OMERI01G31640 OMERI12G13810 OMERI11G13280 OMERI01G00530 OMERI07G21910 OMERI04G09730 OMERI02G00870 OMERI10G03170 NCRNA_351 OMERI02G27290 OMERI10G10930 OMERI05G16730 OMERI11G02650 OMERI11G14570 OMERI05G00160 OMERI03G02270 OMERI07G13500 OMERI11G17710 OMERI07G12160 OMERI10G06720 OMERI08G03950 OMERI04G05090
OMERI09G04880 OMERI06G26330 OMERI12G01840 OMERI07G03910 OMERI01G26320 OMERI08G16070 NCRNA_7198 OMERI01G24170 OMERI02G17920 OMERI03G14620 OMERI05G13630 NCRNA_6668 OMERI05G07590 OMERI05G23560 OMERI01G33690 NCRNA_2055 OMERI10G07070 OMERI10G05300 OMERI07G14870 NCRNA_196 OMERI01G23120 OMERI04G17710 OMERI07G07570 OMERI01G06290 OMERI02G26030
OMERI05G13600 OMERI06G21720 OMERI01G26550 OMERI03G16740 OMERI12G05560 OMERI06G26700 OMERI12G12990 OMERI11G12930 OMERI01G24540 OMERI04G07620 OMERI07G21480 OMERI02G12050 OMERI02G08150 OMERI04G05540 OMERI03G37710 OMERI01G14660 OMERI03G10730 OMERI12G14960 OMERI06G06770 OMERI03G12160 OMERI03G38380 OMERI01G03910 OMERI12G10860 OMERI07G17360 OMERI02G28990
OMERI02G01360 OMERI11G06100 OMERI10G09920 OMERI05G13840 OMERI03G11970 OMERI01G32730 OMERI02G12510 OMERI02G17960 OMERI03G32210 OMERI01G26920 OMERI10G11180 OMERI02G34930 OMERI02G30140 OMERI05G23430 OMERI08G09730 OMERI02G04880 OMERI05G03490 OMERI07G04220 OMERI11G17820 OMERI02G12770 OMERI07G01250 OMERI11G15090 OMERI02G27950 OMERI01G09330 OMERI11G01720
OMERI06G03210 OMERI01G27300 OMERI04G22560 OMERI01G20360 OMERI12G12110 OMERI02G34760 OMERI10G03430 OMERI06G10030 TRNA_308 OMERI04G12160 OMERI11G07380 OMERI08G03340 OMERI07G07370 NCRNA_1945 OMERI07G12650 OMERI10G08020 NCRNA_1102 OMERI10G06660 OMERI02G34810 OMERI05G23390 OMERI05G03260 OMERI01G05340 OMERI07G16940 OMERI03G06650 OMERI02G29250
OMERI02G10760 OMERI08G06300 OMERI07G07140 OMERI01G40860 OMERI04G02540 OMERI03G19360 OMERI09G08010 OMERI04G20400 OMERI05G00510 TRNA_395 OMERI05G12600 OMERI05G02890 OMERI04G20450 OMERI05G01350 OMERI10G09790 OMERI01G21360 OMERI07G04780 OMERI11G05870 OMERI02G18880 OMERI08G14110 OMERI03G12780 OMERI01G28330 OMERI04G04970 OMERI10G05830 OMERI04G02980
OMERI02G05610 OMERI10G10260 OMERI02G02190 OMERI04G04540 OMERI07G12190 OMERI02G08220 OMERI05G20680 OMERI12G13300 OMERI01G35180 TRNA_296 OMERI01G28260 NCRNA_486 OMERI03G05710 OMERI04G00280 OMERI12G03400 OMERI01G38450 OMERI06G06640 OMERI01G05930 OMERI03G30010 OMERI01G10800 OMERI02G20250 OMERI12G07430 OMERI12G04250 OMERI02G08830 OMERI07G20610
OMERI04G05730 OMERI06G08630 OMERI04G15390 OMERI03G07760 OMERI02G20290 OMERI04G09740 OMERI01G11570 OMERI06G10140 OMERI10G09150 OMERI07G02390 OMERI08G00430 OMERI05G07640 OMERI01G11910 OMERI03G13760 OMERI03G29060 OMERI12G09230 OMERI05G02620 OMERI03G29310 TRNA_466 OMERI02G22180 OMERI07G20090 OMERI03G30150 OMERI05G09630 OMERI01G38820 OMERI01G03900
OMERI05G11200 OMERI04G08740 OMERI01G10300 OMERI04G19680 OMERI09G11680 OMERI06G00940 OMERI04G00810 OMERI05G15660 OMERI07G21530 OMERI08G15520 OMERI05G03120 NCRNA_1958 OMERI01G09060 OMERI02G05830 OMERI02G08140 OMERI03G02190 OMERI01G00810 OMERI05G18840 OMERI02G07640 OMERI06G16820 OMERI06G20190 OMERI05G15070 OMERI02G29270 OMERI02G31610 OMERI02G07900
OMERI02G25550 OMERI03G19080 OMERI09G04950 OMERI11G13700 OMERI05G03540 OMERI04G12450 OMERI09G11230 OMERI11G17430 OMERI01G24860 OMERI04G13280 OMERI11G00400 OMERI02G24220 OMERI05G07120 OMERI01G06000 OMERI02G14020 OMERI08G16930 OMERI04G16500 OMERI03G04660 OMERI04G05500 OMERI02G20890 OMERI06G23530 OMERI06G08990 OMERI08G00210 OMERI03G29580 OMERI07G04180
OMERI04G15970 OMERI03G25590 OMERI11G13130 OMERI01G01570 OMERI09G10290 TRNA_288 OMERI05G05060 OMERI04G06870 OMERI05G15540 OMERI12G06810 OMERI08G13930 OMERI07G10210 OMERI06G02350 OMERI07G04280 OMERI01G16790 OMERI11G08490 OMERI02G13370 OMERI03G23530 OMERI01G04120 OMERI07G11950 OMERI03G21210 OMERI10G13060 OMERI06G09170 OMERI12G14720 OMERI06G24670
TRNA_290 OMERI03G24540 OMERI04G03390 OMERI12G10870 OMERI01G23950 OMERI05G23690 OMERI02G18200 OMERI04G02550 OMERI06G27330 OMERI10G02560 OMERI05G04320 OMERI01G36460 OMERI02G25440 OMERI05G19230 OMERI08G14520 OMERI02G30530 OMERI11G13910 OMERI12G02420 OMERI04G21460 OMERI08G18780 NCRNA_684 OMERI05G14740 OMERI01G22860 NCRNA_7228 OMERI05G10480
OMERI02G35460 OMERI07G18270 OMERI02G30390 OMERI01G16190 OMERI01G33330 OMERI05G14130 OMERI10G11020 OMERI01G16460 OMERI02G03500 OMERI09G11940 OMERI04G09830 OMERI02G13400 OMERI12G02410 OMERI07G22490 OMERI12G08710 OMERI03G38030 OMERI02G36310 OMERI06G00060 OMERI04G01170 OMERI03G24520 OMERI03G04280 NCRNA_252 OMERI06G01300 OMERI01G10310 OMERI07G09000
OMERI01G27200 OMERI09G10660 OMERI05G01930 OMERI05G19100 OMERI01G16690 OMERI04G23440 NCRNA_1995 TRNA_5 OMERI08G00630 OMERI11G11930 OMERI02G07290 OMERI03G10590 OMERI06G00550 OMERI01G01740 OMERI10G03840 OMERI05G09200 OMERI09G08220 OMERI08G18150 OMERI08G12380 TRNA_339 OMERI10G06030 OMERI04G02390 OMERI09G14630 OMERI04G22780 OMERI05G05850
OMERI06G14980 OMERI05G05010 OMERI06G01250 OMERI02G05710 OMERI08G18810 OMERI06G24260 OMERI11G12890 OMERI09G00270 OMERI06G26840 OMERI01G14260 OMERI06G01270 OMERI02G22060 OMERI07G02660 OMERI04G03970 OMERI03G04970 OMERI12G03730 OMERI02G20310 OMERI01G26690 OMERI05G05930 OMERI01G21330 OMERI06G08110 OMERI10G08200 OMERI10G05140 OMERI05G02360 TRNA_209
OMERI06G11480 OMERI08G08450 OMERI09G14140 OMERI12G00230 OMERI06G20140 OMERI03G22230 OMERI08G18360 OMERI08G05880 OMERI01G07610 OMERI09G01520 OMERI12G06450 OMERI03G30870 OMERI05G11990 OMERI08G03770 OMERI06G14060 OMERI03G24330 OMERI05G16020 OMERI03G32730 NCRNA_831 OMERI01G32080 OMERI11G00760 OMERI03G35580 NCRNA_6815 OMERI09G11920 OMERI05G19660
NCRNA_962 OMERI02G32220 TRNA_147 OMERI11G03650 OMERI03G21000 OMERI01G42040 OMERI03G08680 OMERI03G27230 TRNA_45 OMERI03G34900 OMERI02G27330 OMERI09G05950 OMERI08G16340 OMERI07G05130 OMERI02G33780 OMERI04G09590 OMERI05G09050 OMERI04G01920 OMERI01G07820 OMERI02G33760 OMERI10G00850 OMERI01G24950 OMERI06G05480 OMERI02G00620 OMERI06G10070
